# RNA biosynthesis > RNA polymerase II-dependent transcription > transcription initiation > SNAP snRNA transcription factor complex > component SNAPC1

Organism: Marchantia polymorpha
Source: MapMan bin assignment (PLAZA 5.0)

Genes assigned to this bin (1):
- Mapoly0001s0311

Identifier: 15.3.3.7.1
Parent bin: RNA biosynthesis > RNA polymerase II-dependent transcription > transcription initiation > SNAP snRNA transcription factor complex
